Organism: Brassica napus
Source: MapMan bin assignment (PLAZA 5.0)

Component POLD1 (2):
A06p30580, C03p62380

Component POLD2 (4):
A02p27200, A09p46770, C04p69510, A04p32010

Component POLD3 (3):
C03p92730, C06p52530, A07p43910

Component POLD4 (2):
C05p07920, A06p06530

MapMan bin: Cell cycle organisation > DNA replication > elongation > DNA polymerase delta complex
Identifier: 13.2.3.2
Parent bin: Cell cycle organisation > DNA replication > elongation
Child terms with annotated genes: Cell cycle organisation > DNA replication > elongation > DNA polymerase delta complex > component POLD1 (2); Cell cycle organisation > DNA replication > elongation > DNA polymerase delta complex > component POLD2 (4); Cell cycle organisation > DNA replication > elongation > DNA polymerase delta complex > component POLD3 (3); Cell cycle organisation > DNA replication > elongation > DNA polymerase delta complex > component POLD4 (2)
